# Flagellar assembly - Pseudomonas sp. StFLB209
KEGG pathway pses02040
Organism: Pseudomonas sp. StFLB209 (Prokaryotes > Bacteria > other Gammaproteobacteria > Pseudomonas)
Derived from the reference map by orthology, which does not show that the pathway is active here.
Class: Cellular Processes > Cell motility

Genes:
fliE (PSCI_3473): flagellar hook-basal body protein FliE [K02408]
fliF (PSCI_3474): flagellar MS-ring protein [K02409]
fliG (PSCI_3475): flagellar motor switch protein G [K02410]
fliH (PSCI_3476): flagellar assembly protein H [K02411]
fliI (PSCI_3477): flagellum-specific ATP synthase FliI [K02412; EC 7.4.2.8]
fliJ (PSCI_3478): flagellar biosynthesis chaperone [K02413]
PSCI_3482: flagellar hook-length control protein [K02414]
PSCI_1449: flagellar basal body-associated protein FliL-like protein [K02415]
fliL (PSCI_3483): flagellar basal body-associated protein FliL [K02415]
fliM (PSCI_3484): flagellar motor switch protein FliM [K02416]
fliN (PSCI_3485): flagellar motor switch protein [K02417]
PSCI_3486: flagellar protein FliO [K02418]
fliP (PSCI_3487): flagellar biosynthesis protein FliP [K02419]
fliQ (PSCI_3488): flagellar biosynthesis protein FliQ [K02420]
fliR (PSCI_3489): flagellar biosynthesis protein FliR [K02421]
flhA (PSCI_3491): flagellar biosynthesis protein FlhA [K02400]
flhB (PSCI_3490): flagellar biosynthesis protein FlhB [K02401]
flgA (PSCI_3438): flagellar basal body P-ring biosynthesis protein FlgA [K02386]
flgB (PSCI_3441): flagellar basal body rod protein FlgB [K02387]
flgC (PSCI_3442): flagellar basal body rod protein FlgC [K02388]
flgD (PSCI_3443): flagellar basal body rod modification protein [K02389]
flgE (PSCI_3444): flagellar hook protein FlgE [K02390]
PSCI_3445: flagellar hook-basal body protein [K02390]
flgF (PSCI_3447): flagellar basal body rod protein FlgF [K02391]
flgG (PSCI_3448): flagellar basal body rod protein FlgG [K02392]
flgH (PSCI_3449): flagellar basal body L-ring protein [K02393]
flgI (PSCI_3450): flagellar basal body P-ring protein [K02394]
flgJ (PSCI_3451): flagellar rod assembly protein/muramidase FlgJ [K02395]
flgK (PSCI_3452): flagellar hook-associated protein FlgK [K02396]
flgL (PSCI_3453): flagellar hook-associated protein FlgL [K02397]
PSCI_0489: sodium-type flagellar protein MotY [K21218]
PSCI_3465: flagellin [K02406]
PSCI_3467: flagellar hook-associated protein 2 [K02407]
fliS (PSCI_3468): flagellar protein FliS [K02422]
PSCI_3469: motility-related protein FliT [K02423]
PSCI_2352: flagellar motor protein MotA [K02556]
motC (PSCI_3499): flagellar motor protein [K02556]
motB (PSCI_2353): flagellar motor protein MotB [K02557]
motB (PSCI_5050): chemotaxis MotB protein [K02557]
PSCI_3500: flagellar motor protein MotD [K02557]
PSCI_3436: flagellar protein FlgN [K02399]
PSCI_2088: cystine transporter subunit [K02424]
PSCI_1253: RNA polymerase sigma factor RpoD [K03086]
PSCI_3470: transcriptional regulator FleQ [K10941]
PSCI_2812: RNA polymerase factor sigma-54 [K03092]
PSCI_3472: sigma-54-dependent DNA-binding response regulator FleR [K10943]
fliA (PSCI_3494): motility sigma factor FliA [K02405]
